Organism: Zostera marina
Source: MapMan bin assignment (PLAZA 5.0)

Genes assigned to this bin (1):
- Zosma01g37120

MapMan bin: Cellular respiration > tricarboxylic acid cycle > 2-oxoglutarate dehydrogenase complex > dihydrolipoamide dehydrogenase component E3
Identifier: 2.3.4.3
Parent bin: Cellular respiration > tricarboxylic acid cycle > 2-oxoglutarate dehydrogenase complex
